beta-Lactam resistance - Bdellovibrio bacteriovorus Tiberius
KEGG pathway bbat01501
Organism: Bdellovibrio bacteriovorus Tiberius (Prokaryotes > Bacteria > Bdellovibrionota > Bdellovibrio)
Projected from a reference pathway through KEGG orthologs, so not all of it need apply to this organism.
Class: Human Diseases > Drug resistance: antimicrobial

[Interactions and regulation (reference wiring, genes placed by orthology)]
- Bdt_3521 [ompF] activates beta-Lactam antibiotics.
- beta-Lactam antibiotics inhibits mrcA, Bdt_2401 [mrdA], Bdt_3142 [ftsI] and the complex of acrF/acrD/nolG + tolC group (tolC, has, Bdt_0674 [tolC], Bdt_1775 [tolC], Bdt_1389 [oprM]).
- beta-Lactam antibiotics indirectly activates Bdt_0330 [ampG] and oppA/oppB/oppC.
- oppA/oppB/oppC indirectly activates bglX2/Bdt_3762 [nagZ].
- Bdt_0330 [ampG] indirectly activates bglX2/Bdt_3762 [nagZ].
- Bdt_3141 [oxa] inhibits beta-Lactam antibiotics.

[Genes]
- bglX2 (Bdt_0136): hypothetical protein [K01207; EC 3.2.1.52]
- Bdt_3762: Beta-hexosamidase A precursor [K01207; EC 3.2.1.52]
- Bdt_3142: cell division protein [K03587; EC 3.4.16.4]
- mrcA (Bdt_0150): penicillin-binding protein 1A [K05366; EC 2.4.99.28, 3.4.16.4]
- Bdt_2401: penicillin-binding protein [K05515; EC 3.4.16.4]
- Bdt_0330: ampG protein [K08218]
- Bdt_3521: Hypothetical protein [K09476]
- Bdt_0674: FusA/NodT family protein [K12340]
- tolC (Bdt_0849): outer membrane export factor [K12340]
- Bdt_1775: hypothetical protein [K12340]
- has (Bdt_2181): HAS ABC exporter outer membrane component [K12340]
- oppA (Bdt_1944): ABC-type dipeptide/oligopeptide/nickel transport system protein [K15580]
- oppB (Bdt_2629): oligopeptide ABC transporter, permease protein [K15581]
- oppC (Bdt_2628): oligopeptide transport system permease protein [K15582]
- Bdt_3141: putative beta-lactamase [K17838; EC 3.5.2.6]
- acrF (Bdt_0850): multidrug efflux pump [K18138]
- acrD (Bdt_0947): multidrug efflux pump [K18138]
- acrD (Bdt_1131): multidrug efflux pump [K18138]
- nolG (Bdt_1727): multidrug efflux pump [K18138]
- nolG (Bdt_1776): multidrug efflux pump [K18138]
- nolG (Bdt_2985): multidrug efflux pump [K18138]
- Bdt_1389: outer membrane protein [K18139]
